Organism: Thermodesulfobacterium geofontis OPF15. Proteins placed by automatic annotation (unreviewed entries).

Sub-pathway: L-seryl-tRNA(Sec) from L-serine and tRNA(Sec)
Step 1 of 1: serine--tRNA ligase (EC 6.1.1.11). Genes: serS (TOPB45_1626, F8C444)
  tRNA(Sec) + L-serine + ATP = L-seryl-tRNA(Sec) + AMP + diphosphate + H(+) [RHEA:42580]
  tRNA(Ser) + L-serine + ATP = L-seryl-tRNA(Ser) + AMP + diphosphate + H(+) [RHEA:12292]

Sub-pathway: selenocysteinyl-tRNA(Sec) from L-seryl-tRNA(Sec) (bacterial route)
Step 1 of 1: L-seryl-tRNA(Sec) selenium transferase (EC 2.9.1.1). Genes: selA (TOPB45_1560, F8C3S1)
  L-seryl-tRNA(Sec) + selenophosphate + H(+) = L-selenocysteinyl-tRNA(Sec) + phosphate [RHEA:22728]

Pathway: selenocysteinyl-tRNA(Sec) biosynthesis (aminoacyl-trna biosynthesis) in Thermodesulfobacterium geofontis OPF15.
